One subsystem of Path2Models BMID000000141759, a genome-scale metabolic model of Dictyostelium discoideum AX4: 5 reactions and 6 genes.
The model assigns no subsystems; reactions are grouped by the KEGG pathway of their KEGG reaction, so a group may be only a fragment of its pathway. Arrows are two-way because the pipeline did not curate directions.

1. (R)-3-Hydroxybutanoate:NAD+ oxidoreductase, EC 1.1.1.30
   (R)-3-hydroxybutanoate + NAD(+) ⇌ H(+) + NADH(2-) + acetoacetate  (intracellular)
   Genes: DDB_G0292602

2. (S)-3-hydroxy-3-methylglutaryl-CoA acetoacetate-lyase (acetyl-CoA-forming), EC 4.1.3.4
   acetoacetate + acetyl-CoA(4-) ⇌ (3S)-3-hydroxy-3-methylglutaryl-CoA(5-)  (intracellular)
   Genes: hmgL [DDB_G0283813]

3. acetyl-CoA:acetoacetyl-CoA C-acetyltransferase (thioester-hydrolysing, carboxymethyl-forming), EC 2.3.3.10, 4.1.3.5
   H(+) + CoA + (3S)-3-hydroxy-3-methylglutaryl-CoA(5-) ⇌ acetoacetyl-CoA(4-) + H2O + acetyl-CoA(4-)  (intracellular)
   Genes: DDB_G0274871 or hgsA [DDB_G0288461]

4. Acetyl-CoA:acetyl-CoA C-acetyltransferase, EC 2.3.1.16, 2.3.1.9
   CoA + acetoacetyl-CoA(4-) ⇌ 2 acetyl-CoA(4-)  (intracellular)
   Genes: DDB_G0271544

5. succinyl-CoA:acetoacetate CoA-transferase, EC 2.8.3.5
   acetoacetate + succinyl-CoA(5-) ⇌ acetoacetyl-CoA(4-) + succinate(2-)  (intracellular)
   Genes: oxct [DDB_G0288105]

Subsystem: Synthesis and degradation of ketone bodies